Receptor: CNTN6
Organism: Pan troglodytes

Ligands in cell-cell communication lists:
- PTPRG: listed by ConnectomeDB2025; inferred from the human pair; PMID 20133774